Carbohydrate-active enzymes of one genome, by CAZy family (locus or protein name [GenBank protein]).
Glycoside Hydrolases (GH) in 31 proteins; GlycosylTransferases (GT) in 18 proteins; Polysaccharide Lyases (PL) in 2 proteins; Carbohydrate Esterases (CE) in 2 proteins; Carbohydrate-Binding Modules (CBM) in 7 proteins

GH1
  SDE12394_08285 [ADX25097.1]
  SDE12394_02950 [ADX24115.1]
  SDE12394_06930 [ADX24842.1]
GH2
  SDE12394_07325 [ADX24913.1]
  SDE12394_08230 [ADX25088.1]
GH3
  SDE12394_07290 [ADX24906.1]
GH13
  SDE12394_01030 [ADX23754.1]
  SDE12394_02755 [ADX24083.1]
  SDE12394_09415 [ADX25311.1]
  SDE12394_10435 [ADX25499.1]
  SDE12394_01520 (fragment) [ADX23850.1]
  SDE12394_01525 [ADX23851.1]
GH23
  SDE12394_05110 [ADX24510.1]
GH25
  SDE12394_03295 [ADX24182.1]
GH32
  SDE12394_09280 (fragment) [ADX25284.1]
GH35
  SDE12394_03680 [ADX24250.1]
GH38
  SDE12394_08305 [ADX25101.1]
GH73
  SDE12394_04380 [ADX24376.1]
  SDE12394_09055 [ADX25245.1]
  SDE12394_04375 [ADX24375.1]
GH77
  SDE12394_06790 [ADX24816.1]
GH84
  SDE12394_08290 [ADX25098.1]
GH88
  SDE12394_03480 [ADX24216.1]
GH92
  SDE12394_08275 [ADX25095.1]
GH125
  SDE12394_08300 [ADX25100.1]
GH170
  SDE12394_06925 [ADX24841.1]
GHnc
  SDE12394_10920 (probable fragment) [ADX25592.1]
GT2
  SDE12394_04100 [ADX24324.1]
  SDE12394_04050 [ADX24314.1]
  SDE12394_02720 [ADX24078.1]
  SDE12394_04080 [ADX24320.1]
  SDE12394_03365 (fragment) [ADX24196.1]
GT4
  SDE12394_02765 [ADX24085.1]
  SDE12394_02760 [ADX24084.1]
  SDE12394_04045 [ADX24313.1]
GT5
  SDE12394_03880 (GlgA) [ADX24286.1]
GT28
  SDE12394_07865 (MurG) [ADX25017.1]
GT35
  SDE12394_06785 [ADX24815.1]
GT51
  SDE12394_10290 [ADX25470.1]
  SDE12394_08565 [ADX25153.1]
  SDE12394_00485 [ADX23651.1]
GT119
  SDE12394_03330 [ADX24189.1]
  SDE12394_03755 [ADX24265.1]
GTnc
  SDE12394_04075 [ADX24319.1]
  SDE12394_04095 [ADX24323.1]
PL12
  SDE12394_03460 [ADX24212.1]
CE4
  SDE12394_07390 [ADX24926.1]
CE9
  SDE12394_08740 [ADX25184.1]
CBM34+GH13
  SDE12394_06840 [ADX24826.1]
CBM41+CBM41+CBM48+GH13
  SDE12394_01035 [ADX23755.1]
CBM41+CBM48+GH13
  SDE12394_03855 [ADX24283.1]
CBM48+GH13
  SDE12394_03860 [ADX24284.1]
CBM70+PL8
  SDE12394_03510 [ADX24222.1]

Name of this entry: Streptococcus dysgalactiae subsp. equisimilis ATCC 12394.